Organism: Hymenobacter metallilatus. Proteins placed by automatic annotation (unreviewed entries).

Member: ribonucleoside-diphosphate reductase (EC 1.17.4.1). Genes: EI290_14350 (A0A3R9M6B4)
  a 2'-deoxyribonucleoside 5'-diphosphate + [thioredoxin]-disulfide + H2O = a ribonucleoside 5'-diphosphate + [thioredoxin]-dithiol [RHEA:23252]
Other members. Genes: EI290_14335 (A0A428JG71)

Pathway: DNA replication (genetic information processing) in Hymenobacter metallilatus.
